Organism: Amborella trichopoda
Source: MapMan bin assignment (PLAZA 5.0)

Genes assigned to this bin (1):
- ATR0782G151

MapMan bin: Protein homeostasis > ubiquitin-proteasome system > ubiquitin-fold protein deconjugation > ubiquitin deconjugation > UBP deubiquitinase activities > deubiquitinase (UBP3-4)
Identifier: 19.2.3.1.1.2
Parent bin: Protein homeostasis > ubiquitin-proteasome system > ubiquitin-fold protein deconjugation > ubiquitin deconjugation > UBP deubiquitinase activities
